EMBL GEMs Planctopirus limnophila DSM 3776: genome-scale metabolic model of Planctopirus limnophila DSM 3776
Built automatically with CarveMe from the RefSeq genome (Machado et al. 2018, PMID 30192979).

The model has 1384 reactions, 1056 metabolites and 599 genes. Metabolites by compartment: cytosol 797, periplasm 143, extracellular space 116.
The model file names no subsystems; reactions are grouped by the subsystem or pathway that their identifiers have in BiGG, VMH, KEGG or MetaCyc, so a group may be only a fragment of its pathway.

Subsystems (reactions, genes):
- Exchange and demand reactions: 117, 0
- Cell Envelope Biosynthesis: 110, 33
- Glycerophospholipid metabolism: 102, 14
- Cofactor and Prosthetic Group Biosynthesis: 98, 86
- Transport, Inner Membrane: 97, 28
- Nucleotide Salvage Pathway: 85, 35
- Alternate Carbon Metabolism: 67, 56
- Lipopolysaccharide Biosynthesis / Recycling: 58, 22
- Transport, Outer Membrane Porin: 54, 2
- Transport: 43, 29
- Membrane Lipid Metabolism: 33, 10
- Arginine and proline metabolism: 32, 27
- Inorganic Ion Transport and Metabolism: 32, 16
- Glycolysis / Gluconeogenesis: 23, 30
- Purine and Pyrimidine Biosynthesis: 22, 25
- Transport, extracellular: 20, 11
- Tyrosine, Tryptophan, and Phenylalanine Metabolism: 20, 21
- Methionine Metabolism: 18, 12
- Reactions with no subsystem: 18, 13
- Lysine metabolism: 16, 8
- Valine, leucine, and isoleucine metabolism: 16, 13
- Transport, Outer Membrane: 13, 1
- Pentose phosphate pathway: 13, 13
- Folate Metabolism: 12, 11
- Threonine and Lysine Metabolism: 12, 12
- Pyruvate metabolism: 11, 11
- Cysteine Metabolism: 11, 16
- PHAs Metabolism: 10, 1
- Citric Acid Cycle: 10, 12
- Histidine metabolism: 10, 12
- Oxidative Phosphorylation: 10, 10
- Membrane Metabolism: 10, 3
- Vitamins and Cofactor Biosynthesis: 9, 9
- Glycine and Serine Metabolism: 9, 10
- Alanine and Aspartate Metabolism: 7, 12
- Energy Metabolism: 7, 7
- Nitrogen metabolism: 7, 5
- Amino acids and related molecules: 7, 4
- Carbohydrates and related molecules: 6, 3
- Amino Acid Metabolism: 5, 5
- Pyrimidine metabolism: 5, 5
- Anaplerotic Reactions: 5, 5
- NAD Metabolism: 5, 3
- 4 hydroxyphenylacetate catabolism: 4, 2
- Aromatic Compounds Degradation, B Ketoadipate pathway: 4, 1
- Fatty Acid Metabolism: 4, 0
- Glycine, serine, alanine, and threonine metabolism: 4, 4
- Aromatic Acid Breakdown: 3, 1
- Methylglyoxal Metabolism: 3, 2
- Polyprenyl Metabolism: 3, 2
- Fatty acid activation: 3, 1
- Glyoxylate and dicarboxylate metabolism: 3, 5
- Phosphate and sulfur: 3, 2
- Membrane bioenergetics: 3, 1
- Central Metabolism: 3, 8
- Glutamate metabolism: 3, 5
- Murein Recycling: 2, 1
- Nucleotide Metabolism: 2, 2
- Nucleotides: 2, 3
- Coenzymes and prosthetic groups: 2, 2
- TCA cycle: 2, 2
- Glycerolipid metabolism: 2, 3
- 1 2 Propanediol Catabolism: 2, 2
- Redox Metabolism: 2, 3
- Alternate Carbon and Nitrogen source, Amines and Polyamines Metabolism: 2, 1
- Aromatic Compound degradation: 2, 1
- Other Amino Acid Metabolism: 2, 1
- cyanophycin metabolism: 2, 2
- Riboflavin metabolism: 2, 1
- Glucan Metabolism: 2, 1
- Glutathione metabolism: 2, 2
- Mannitol Metabolism: 2, 1
- Biomass and maintenance functions: 2, 4
- Gluconeogenesis: 2, 2
- Respiration: 2, 2
- Thiamine metabolism: 1, 1
- Purine metabolism (De novo): 1, 2
- Stickland Reaction: 1, 0
- Folate biosynthesis: 1, 1
- Fatty Acid Degradation: 1, 1
- Fatty acid synthesis: 1, 0
- Iron uptake and metabolism: 1, 0
- Putative Transporters: 1, 0
- Galactose metabolism: 1, 1
- DGLU transport: 1, 0
- Calvin cycle/Pentose phosphate pathway: 1, 0
- Butanoate metabolism: 1, 3
- Tyrosine metabolism: 1, 2
- Citrate cycle (TCA cycle): 1, 1
- Laminarine Metabolism: 1, 1
- Starch and sucrose metabolism: 1, 1
- Purine metabolism: 1, 1
- Other: 1, 0
- Propanoate metabolism: 1, 0
- Nucleotides and nucleic acids: 1, 1
- Fructose and mannose metabolism: 1, 1
- Secondary transporters: 1, 0
- Glycogen and sucrose metabolism: 1, 1
- Sulfur Cysteine and methionine metabolism: 1, 1
- Lipopolysaccharide biosynthesis: 1, 1
- Cofactor and Prosthetic Group Metabolism: 1, 6
- ATP-driven transport: 1, 5
- Tryptophan metabolism: 1, 1

Biomass reaction Biomass reaction: 0.000215957 10-Formyltetrahydrofolate + 0.497466 L-Alanine + 0.000215957 S-Adenosyl-L-methionine + 0.286451 L-Arginine + 0.233442 L-Asparagine + 0.233442 L-Aspartate + 52.4155 ATP + 0.00504062 Calcium + 0.00504062 Chloride + 0.000557809 Coenzyme A + 9.68419e-05 Co2+ + 0.129292 CTP + 0.000686609 Cu2+ + 0.0886878 L-Cysteine + 0.0253397 DATP + 0.0261638 DCTP + 0.0261638 DGTP + 0.0253397 DTTP + 0.000215957 Flavin adenine dinucleotide oxidized + 0.00650293 Fe2+ + 0.00756142 Fe3+ + 0.254849 L-Glutamine + 0.254849 L-Glutamate + 0.59329 Glycine + 0.208303 GTP + 47.0666 H2O + 0.0917461 L-Histidine + 0.281354 L-Isoleucine + 0.189029 Potassium + 0.436303 L-Leucine + 0.332324 L-Lysine + 0.148832 L-Methionine + 0.00840103 Magnesium + 0.000215957 5,10-Methylenetetrahydrofolate + 0.000669178 Mn2+ + 9.68419e-05 Menaquinol 8 + 0.00177318 Nicotinamide adenine dinucleotide + 0.000432883 Nicotinamide adenine dinucleotide phosphate + 0.179414 L-Phenylalanine + 0.214074 L-Proline + 0.000215957 Pyridoxal 5'-phosphate + 0.000215957 Riboflavin + 0.208977 L-Serine + 0.004201 Sulfate + 0.000215957 5,6,7,8-Tetrahydrofolate + 0.000215957 Thiamine diphosphate + 0.245675 L-Threonine + 0.0550478 L-Tryptophan + 0.133541 L-Tyrosine + 0.0968419 Undecaprenyl-diphospho-N-acetylmuramoyl-(N-acetylglucosamine)-L-ala-D-glu-meso-2,6-diaminopimeloyl-D-ala-D-ala + 0.139553 UTP + 0.409798 L-Valine + 0.000330231 Zinc => 52.2462 ADP + 52.2462 H+ + 52.242 Phosphate + 0.749462 Diphosphate